Receptor: CCR3
Organism: Canis lupus familiaris
Protein name: C-C chemokine receptor type 3

Ligands in cell-cell communication lists:
1. CCL13 (C-C motif chemokine 13): listed by ConnectomeDB2025; inferred from the human pair; PMID 12149192, 16339911, 9005985, 9276730
2. CCL14: listed by ConnectomeDB2025; inferred from the human pair; PMID 11085751
3. CCL2 (C-C motif chemokine 2): listed by ConnectomeDB2025; inferred from the human pair; PMID 15207250
4. CCL23: listed by ConnectomeDB2025; inferred from the human pair; PMID 9346309
5. CCL24 (C-C motif chemokine 24): listed by ConnectomeDB2025; inferred from the human pair; PMID 12218106, 15207250, 16339911
6. CCL26 (C-C motif chemokine 26): listed by ConnectomeDB2025; inferred from the human pair; PMID 10488147, 15207250, 16339911
7. CCL28 (C-C motif chemokine 28): listed by ConnectomeDB2025; inferred from the human pair; PMID 10975800
8. CCL4 (C-C motif chemokine 4): listed by ConnectomeDB2025; inferred from the human pair; PMID 7622448
9. CCL5 (C-C motif chemokine 5): listed by ConnectomeDB2025; inferred from the human pair; PMID 8642344, 9289016
10. CCL7: listed by ConnectomeDB2025; inferred from the human pair; PMID 8642344
11. CCL8 (C-C motif chemokine 8): listed by ConnectomeDB2025; inferred from the human pair; PMID 10854442, 15207250, 16339911, 8609214, 8642344, 8676064, 9276730, 9712872, 9005985
12. CXCL10 (C-X-C motif chemokine 10): listed by ConnectomeDB2025; inferred from the human pair; PMID 11110785
13. CXCL11: listed by ConnectomeDB2025; inferred from the human pair; PMID 11110785
14. CXCL8 (Interleukin-8): listed by ConnectomeDB2025; inferred from the human pair; PMID 23951310
15. LOC480600: listed by ConnectomeDB2025; inferred from the human pair; PMID 7594543